Organism: Kocuria marina subsp. indica. Proteins placed by automatic annotation (unreviewed entries).

Member: glycine hydroxymethyltransferase (EC 2.1.2.1). Genes: glyA (SAMN06296028_11041, A0A1X7DAC6), glyA (SAMN06296028_1348, A0A1X7EGZ9)
  (6R)-5,10-methylene-5,6,7,8-tetrahydrofolate + glycine + H2O = (6S)-5,6,7,8-tetrahydrofolate + L-serine [RHEA:15481]
Member: methylenetetrahydrofolate reductase (NADH) (EC 1.5.1.54); methylenetetrahydrofolate reductase [NAD(P)H] (EC 1.5.1.20). Genes: SAMN06296028_105148 (A0A1X7CSF7)
  (6S)-5-methyl-5,6,7,8-tetrahydrofolate + NAD(+) = (6R)-5,10-methylene-5,6,7,8-tetrahydrofolate + NADH + H(+) [RHEA:19821]
Member: methylenetetrahydrofolate dehydrogenase (NADP(+)) (EC 1.5.1.5); methenyltetrahydrofolate cyclohydrolase (EC 3.5.4.9). Genes: folD (SAMN06296028_11040, A0A1X7DAC5)
  (6R)-5,10-methylene-5,6,7,8-tetrahydrofolate + NADP(+) = (6R)-5,10-methenyltetrahydrofolate + NADPH [RHEA:22812]
  (6R)-5,10-methenyltetrahydrofolate + H2O = (6R)-10-formyltetrahydrofolate + H(+) [RHEA:23700]

Pathway: tetrahydrofolate interconversion (one-carbon metabolism) in Kocuria marina subsp. indica.
